Pathway: Polyketide sugar unit biosynthesis - Sediminicurvatus halobius
KEGG pathway shai00523
Organism: Sediminicurvatus halobius (Prokaryotes > Bacteria > other Gammaproteobacteria > Sediminicurvatus)
Projected from a reference pathway through KEGG orthologs, so not all of it need apply to this organism.
Class: Metabolism > Metabolism of terpenoids and polyketides

## dTDP-L-Rha biosynthesis, Glc-1P => dTDP-L-Rha (module M00793, complete in this genome)
(1) D-Glucose 1-phosphate => dTDP-glucose. dTTP + D-Glucose 1-phosphate <=> Diphosphate + dTDP-glucose (R02328, EC 2.7.7.24). Catalysed by glucose-1-phosphate thymidylyltransferase: rfbA (LMH63_15045).
(2) dTDP-glucose => dTDP-4-oxo-6-deoxy-D-glucose. dTDP-glucose <=> dTDP-4-oxo-6-deoxy-D-glucose + H2O (R06513, EC 4.2.1.46). Catalysed by dTDP-glucose 4,6-dehydratase: rfbB (LMH63_15030).
(3) dTDP-4-oxo-6-deoxy-D-glucose <=> dTDP-4-dehydro-beta-L-rhamnose (R06514, EC 5.1.3.13). Catalysed by dTDP-4-dehydrorhamnose 3,5-epimerase: rfbC (LMH63_15035).
(4) dTDP-4-dehydro-beta-L-rhamnose => dTDP-L-rhamnose. dTDP-L-rhamnose + NADP+ <=> dTDP-4-dehydro-beta-L-rhamnose + NADPH + H+ (R02777, EC 1.1.1.133). Catalysed by dTDP-4-dehydrorhamnose reductase: rfbD (LMH63_15040).

## Modules complete in this genome
dTDP-L-Rha biosynthesis, Glc-1P => dTDP-L-Rha (M00793)
